A KEGG organism pathway
Organism: Chrysemys picta (western painted turtle) (Eukaryotes > Animals > Reptiles > Testudines)
Genes are placed on KEGG's reference pathway by orthology. The organism may not use every step.

Genes:
* NEU1 (101946788): sialidase-1 [K01186; EC 3.2.1.18]
* MAN2C1 (101948190): LOW QUALITY PROTEIN: alpha-mannosidase 2C1 [K01191; EC 3.2.1.24]
* MANBA (101943357): beta-mannosidase [K01192; EC 3.2.1.25]
* GBA1 (101938323): glucosylceramidase [K01201; EC 3.2.1.45]
* FUCA2 (101936660): plasma alpha-L-fucosidase [K01206; EC 3.2.1.51]
* FUCA1 (101938749): tissue alpha-L-fucosidase [K01206; EC 3.2.1.51]
* ENGASE (101932012): mannosyl-glycoprotein endo-beta-N-acetylglucosaminidase [K01227; EC 3.2.1.96]
* AGA (101936557): N4-(beta-N-acetylglucosaminyl)-L-asparaginase [K01444; EC 3.5.1.26]
* GLB1 (101948060): beta-galactosidase [K12309; EC 3.2.1.23]
* MAN2B1 (101942520): lysosomal alpha-mannosidase [K12311; EC 3.2.1.24]
* MAN2B2 (101951080): epididymis-specific alpha-mannosidase [K12312; EC 3.2.1.24]
* HEXA (101931517): hexosaminidase [K12373; EC 3.2.1.52]
* HEXB (101951939): hexosaminidase [K12373; EC 3.2.1.52]
* 101932119: hexosaminidase [K14459; EC 3.2.1.52]
* HEXD (101940540): hexosaminidase [K14459; EC 3.2.1.52]
* GBA2 (101937983): non-lysosomal glucosylceramidase [K17108; EC 3.2.1.45]

Name of this pathway: Other glycan degradation - Chrysemys picta (western painted turtle)
KEGG pathway cpic00511
Class: Metabolism > Glycan biosynthesis and metabolism
